Terpenoid backbone biosynthesis - Bordetella pertussis 137
KEGG pathway bpeu00900
Organism: Bordetella pertussis 137 (Prokaryotes > Bacteria > Betaproteobacteria > Bordetella)
The steps and any description are KEGG's general ones. This genome's genes are matched to them by orthology.
Class: Metabolism > Metabolism of terpenoids and polyketides

C5 isoprenoid biosynthesis, non-mevalonate pathway (module M00096, partly present):
Step 1: D-Glyceraldehyde 3-phosphate + Pyruvate <=> 1-Deoxy-D-xylulose 5-phosphate. Pyruvate + D-Glyceraldehyde 3-phosphate <=> 1-Deoxy-D-xylulose 5-phosphate + CO2 (R05636, EC 2.2.1.7). Catalysed by 1-deoxy-D-xylulose-5-phosphate synthase: dxs (Q425_25800).
Step 2: 1-Deoxy-D-xylulose 5-phosphate => 2-C-Methyl-D-erythritol 4-phosphate. 2-C-Methyl-D-erythritol 4-phosphate + NADP+ <=> 1-Deoxy-D-xylulose 5-phosphate + NADPH + H+ (R05688, EC 1.1.1.267). Catalysed by 1-deoxy-D-xylulose-5-phosphate reductoisomerase: dxr (Q425_12910).
Step 3: 2-C-Methyl-D-erythritol 4-phosphate => 4-(Cytidine 5'-diphospho)-2-C-methyl-D-erythritol. 2-C-Methyl-D-erythritol 4-phosphate + CTP <=> 4-(Cytidine 5'-diphospho)-2-C-methyl-D-erythritol + Diphosphate (R05633, EC 2.7.7.60). Catalysed by 2-C-methyl-D-erythritol 4-phosphate cytidylyltransferase: ispD (Q425_8000).
Step 4: 4-(Cytidine 5'-diphospho)-2-C-methyl-D-erythritol => 2-Phospho-4-(cytidine 5'-diphospho)-2-C-methyl-D-erythritol. 4-(Cytidine 5'-diphospho)-2-C-methyl-D-erythritol + ATP <=> 2-Phospho-4-(cytidine 5'-diphospho)-2-C-methyl-D-erythritol + ADP (R05634, EC 2.7.1.148). Catalysed by 4-diphosphocytidyl-2-C-methyl-D-erythritol kinase: ipk (Q425_31040).
Step 5: 2-Phospho-4-(cytidine 5'-diphospho)-2-C-methyl-D-erythritol => 2-C-Methyl-D-erythritol 2,4-cyclodiphosphate. 2-Phospho-4-(cytidine 5'-diphospho)-2-C-methyl-D-erythritol <=> 2-C-Methyl-D-erythritol 2,4-cyclodiphosphate + CMP (R05637, EC 4.6.1.12). Catalysed by 2-C-methyl-D-erythritol 2,4-cyclodiphosphate synthase: ispF (Q425_8010).
Step 6: 2-C-Methyl-D-erythritol 2,4-cyclodiphosphate => 1-Hydroxy-2-methyl-2-butenyl 4-diphosphate. 2-C-Methyl-D-erythritol 2,4-cyclodiphosphate + 2 Reduced ferredoxin <=> 1-Hydroxy-2-methyl-2-butenyl 4-diphosphate + H2O + 2 Oxidized ferredoxin (R08689, EC 1.17.7.1). Catalysed by (E)-4-hydroxy-3-methylbut-2-enyl-diphosphate synthase: ispG (Q425_28500). Alternatively: 1-Hydroxy-2-methyl-2-butenyl 4-diphosphate + H2O + Oxidized flavodoxin <=> 2-C-Methyl-D-erythritol 2,4-cyclodiphosphate + Reduced flavodoxin (R10859, EC 1.17.7.3). Catalysed by (E)-4-hydroxy-3-methylbut-2-enyl-diphosphate synthase: ispG.
Step 7: 1-Hydroxy-2-methyl-2-butenyl 4-diphosphate => Isopentenyl diphosphate. 1-Hydroxy-2-methyl-2-butenyl 4-diphosphate + 2 Reduced ferredoxin + 2 H+ <=> Isopentenyl diphosphate + 2 Oxidized ferredoxin + H2O (R05884, EC 1.17.7.4). Catalysed by 4-hydroxy-3-methylbut-2-en-1-yl diphosphate reductase: ispH (Q425_27070).
Step 8: Isopentenyl diphosphate <=> Dimethylallyl diphosphate. Reaction R01123. No gene is listed for this step.

C10-C20 isoprenoid biosynthesis, bacteria (module M00364, partly present):
Step 1: Dimethylallyl diphosphate + Isopentenyl diphosphate => Geranyl diphosphate. Dimethylallyl diphosphate + Isopentenyl diphosphate <=> Diphosphate + Geranyl diphosphate (R01658, EC 2.5.1.1). Catalysed by farnesyl diphosphate synthase: Q425_25790.
Step 2: Geranyl diphosphate + Isopentenyl diphosphate => trans,trans-Farnesyl diphosphate. Geranyl diphosphate + Isopentenyl diphosphate <=> Diphosphate + trans,trans-Farnesyl diphosphate (R02003, EC 2.5.1.10). Catalysed by farnesyl diphosphate synthase: Q425_25790.
Step 3: trans,trans-Farnesyl diphosphate + Isopentenyl diphosphate => Geranylgeranyl diphosphate. Reaction R02061. No gene is listed for this step.

Further reactions:
- Acetyl-CoA <=> Acetoacetyl-CoA. 2 Acetyl-CoA <=> CoA + Acetoacetyl-CoA (R00238, EC 2.3.1.16, 2.3.1.9). Catalysed by acetyl-CoA C-acetyltransferase: Q425_15210, Q425_20630, Q425_29510, Q425_29900, Q425_33890, Q425_35050, Q425_38800, Q425_4130.
- trans-Anhydromevalonate 5-phosphate => Isopentenyl phosphate. trans-Anhydromevalonate 5-phosphate <=> Isopentenyl phosphate + CO2 (R12895, EC 4.1.1.126). Catalysed by flavin prenyltransferase: Q425_4270.
- 1-Hydroxy-2-methyl-2-butenyl 4-diphosphate => Dimethylallyl diphosphate. Dimethylallyl diphosphate + 2 Oxidized ferredoxin + H2O <=> 1-Hydroxy-2-methyl-2-butenyl 4-diphosphate + 2 Reduced ferredoxin + 2 H+ (R08210, EC 1.17.7.4). Catalysed by 4-hydroxy-3-methylbut-2-en-1-yl diphosphate reductase: ispH.
- trans,trans-Farnesyl diphosphate => di-trans,poly-cis-Undecaprenyl diphosphate. trans,trans-Farnesyl diphosphate + 8 Isopentenyl diphosphate <=> di-trans,poly-cis-Undecaprenyl diphosphate + 8 Diphosphate (R06447, EC 2.5.1.31). Catalysed by undecaprenyl diphosphate synthase: uppS (Q425_12890).
- trans,trans-Farnesyl diphosphate => all-trans-Octaprenyl diphosphate. trans,trans-Farnesyl diphosphate + 5 Isopentenyl diphosphate <=> all-trans-Octaprenyl diphosphate + 5 Diphosphate (R09248, EC 2.5.1.90). Catalysed by octaprenyl-diphosphate synthase: ispB (Q425_33360).
- S-Farnesyl protein => Protein C-terminal S-farnesyl-L-cysteine. S-Farnesyl protein + H2O <=> Protein C-terminal S-farnesyl-L-cysteine + Peptide (R09845, EC 3.4.24.84). Catalysed by STE24 endopeptidase: Q425_11460.
